Organism: Marchantia polymorpha
Source: MapMan bin assignment (MapMan store resource 538)

Genes assigned to this bin (1):
- mapoly0042s0035

MapMan bin: Protein homeostasis > proteolysis > metallopeptidase activities > aminopeptidase activities > M1-class aminopeptidase activities > broad substrate-specificity aminopeptidase (MPA1)
Identifier: 19.4.5.6.4.2
Parent bin: Protein homeostasis > proteolysis > metallopeptidase activities > aminopeptidase activities > M1-class aminopeptidase activities
